Proline degradation in Campylobacter jejuni sub jejuni NCTC 11168 ATCC 700819

Genome GCF_000009085.1 (Campylobacterota); 2 of 2 orthologous groups present.

- AdhE, Succinate-semialdehyde dehydrogenase (COG1012; EC 1.2.1.16): Cj1503c (YP_002344882.1, 1162 aa)
  (1) succinate semialdehyde + NADP(+) + H2O = succinate + NADPH + 2 H(+). (2) succinate semialdehyde + NAD(+) + H2O = succinate + NADH + 2 H(+)
- PutA, Proline dehydrogenase (COG0506; EC 1.5.5.2): Cj1503c (YP_002344882.1, 1162 aa)
  L-proline + a quinone = (S)-1-pyrroline-5-carboxylate + a quinol + H(+)
